Target: Cip2a
Organism: Mus musculus (translated from human by orthology)
Evidence: text mining, prediction, high-throughput screens or automatic expansion of pathway diagrams; not curated as such by hand
Identifier: Q8BWY9
Protein name: Protein CIP2A

Text-mined or predicted regulation:
E2f4 (Transcription factor E2F4) regulates transcription of Cip2a [HTRIdb, PAZAR, DoRothEA confidence D; PMID 17531812]
Nkx2-1 (Homeobox protein Nkx-2.1) induces transcription of Cip2a [ExTRI; PMID 17412341]
Nr2f1 induces transcription of Cip2a [ExTRI; PMID 21266512]
Pax9 (Paired box protein Pax-9) induces transcription of Cip2a [ExTRI; PMID 17412341]
Transcription factors without a cited paper, each regulates transcription of Cip2a: Ctcf, Esr1, Foxa1, Spi1, Stat1, Tfap2c, Vdr [PAZAR, DoRothEA confidence D]; Zbtb33 [ENCODE-proximal]